# Galactose metabolism - Vibrio lentus
KEGG pathway vle00052
Organism: Vibrio lentus (Prokaryotes > Bacteria > other Gammaproteobacteria > Vibrio)
Projected from a reference pathway through KEGG orthologs, so not all of it need apply to this organism.
Class: Metabolism > Carbohydrate metabolism

## Galactose degradation, Leloir pathway, galactose => alpha-D-glucose-1P (module M00632, complete in this genome)
1) D-Galactose <=> alpha-D-Galactose (R10619, EC 5.1.3.3). Catalysed by aldose 1-epimerase: galM (ISX51_04770), ISX51_23625.
2) alpha-D-Galactose => alpha-D-Galactose 1-phosphate. ATP + alpha-D-Galactose <=> ADP + alpha-D-Galactose 1-phosphate (R01092, EC 2.7.1.6). Catalysed by galactokinase: galK (ISX51_04765).
3) alpha-D-Galactose 1-phosphate + UDP-glucose <=> UDP-alpha-D-galactose + D-Glucose 1-phosphate. UDP-glucose + alpha-D-Galactose 1-phosphate <=> D-Glucose 1-phosphate + UDP-alpha-D-galactose (R00955, EC 2.7.7.12). Catalysed by UDPglucose--hexose-1-phosphate uridylyltransferase: ISX51_04760.
4) UDP-alpha-D-galactose <=> UDP-glucose. UDP-glucose <=> UDP-alpha-D-galactose (R00291, EC 5.1.3.2). Catalysed by UDP-glucose 4-epimerase: galE (ISX51_04755), galE (ISX51_18985).

## Further reactions
  D-Tagatose 6-phosphate <=> D-Tagatose 1,6-bisphosphate. D-Tagatose 6-phosphate + ATP <=> D-Tagatose 1,6-bisphosphate + ADP (R03236, EC 2.7.1.11). Catalysed by 6-phosphofructokinase 1: pfkA (ISX51_02795).
  D-Tagatose 6-phosphate <=> D-Tagatose 1,6-bisphosphate. CTP + D-Tagatose 6-phosphate <=> CDP + D-Tagatose 1,6-bisphosphate (R03237, EC 2.7.1.11). Catalysed by 6-phosphofructokinase 1: pfkA.
  D-Tagatose 6-phosphate <=> D-Tagatose 1,6-bisphosphate. UTP + D-Tagatose 6-phosphate <=> UDP + D-Tagatose 1,6-bisphosphate (R03238, EC 2.7.1.11). Catalysed by 6-phosphofructokinase 1: pfkA.
  D-Tagatose 6-phosphate <=> D-Tagatose 1,6-bisphosphate. ITP + D-Tagatose 6-phosphate <=> IDP + D-Tagatose 1,6-bisphosphate (R03239, EC 2.7.1.11). Catalysed by 6-phosphofructokinase 1: pfkA.
  Lactose => alpha-D-Glucose + D-Galactose. Lactose + H2O <=> alpha-D-Glucose + D-Galactose (R01678, EC 3.2.1.23). Catalysed by beta-galactosidase: ISX51_04715, ISX51_06235; evolved beta-galactosidase subunit alpha: ebgA (ISX51_04745); evolved beta-galactosidase subunit beta: ISX51_04740.
  Galactan => D-Galactose. Galactan + H2O <=> D-Galactose + Galactan (R01105, EC 3.2.1.23). Catalysed by beta-galactosidase: ISX51_04715, ISX51_06235.
  alpha-D-Galactosyl-(1->3)-1D-myo-inositol <=> D-Galactose + myo-Inositol. alpha-D-Galactosyl-(1->3)-1D-myo-inositol + H2O <=> myo-Inositol + D-Galactose (R01194, EC 3.2.1.22). Catalysed by alpha-galactosidase: ISX51_22445; alpha-galactosidase: ISX51_04680, ISX51_06240.
  Raffinose => Sucrose. Raffinose + H2O <=> D-Galactose + Sucrose (R01103, EC 3.2.1.22). Catalysed by alpha-galactosidase: ISX51_22445; alpha-galactosidase: ISX51_04680, ISX51_06240.
  Melibiose => D-Galactose + D-Glucose. Melibiose + H2O <=> D-Galactose + D-Glucose (R01101, EC 3.2.1.22). Catalysed by alpha-galactosidase: ISX51_22445; alpha-galactosidase: ISX51_04680, ISX51_06240.
  Stachyose => D-Galactose + Raffinose. Stachyose + H2O <=> Raffinose + D-Galactose (R03634, EC 3.2.1.22). Catalysed by alpha-galactosidase: ISX51_22445; alpha-galactosidase: ISX51_04680, ISX51_06240.
  D-Gal alpha 1->6D-Gal alpha 1->6D-Glucose => Melibiose + D-Galactose. D-Gal alpha 1->6D-Gal alpha 1->6D-Glucose + H2O <=> D-Galactose + Melibiose (R05549, EC 3.2.1.22). Catalysed by alpha-galactosidase: ISX51_22445; alpha-galactosidase: ISX51_04680, ISX51_06240.
  D-Glucose 1-phosphate <=> UDP-glucose. UTP + D-Glucose 1-phosphate <=> Diphosphate + UDP-glucose (R00289, EC 2.7.7.9). Catalysed by UTP--glucose-1-phosphate uridylyltransferase: galU (ISX51_08665).
  D-Glucose 1-phosphate <=> alpha-D-Glucose 6-phosphate (R00959, EC 5.4.2.2). Catalysed by phosphoglucomutase: pgm (ISX51_05645).
  3-beta-D-Galactosyl-sn-glycerol <=> Glycerol + D-Galactose. 3-beta-D-Galactosyl-sn-glycerol + H2O <=> D-Galactose + Glycerol (R01104, EC 3.2.1.22). Catalysed by alpha-galactosidase: ISX51_22445; alpha-galactosidase: ISX51_04680, ISX51_06240.
  Epimelibiose <=> D-Mannose + D-Galactose. Epimelibiose + H2O <=> D-Mannose + D-Galactose (R01329, EC 3.2.1.22). Catalysed by alpha-galactosidase: ISX51_22445; alpha-galactosidase: ISX51_04680, ISX51_06240.
  Melibiitol <=> D-Sorbitol + D-Galactose. Melibiitol + H2O <=> D-Sorbitol + D-Galactose (R02926, EC 3.2.1.22). Catalysed by alpha-galactosidase: ISX51_22445; alpha-galactosidase: ISX51_04680, ISX51_06240.

## Modules complete in this genome
  Galactose degradation, Leloir pathway, galactose => alpha-D-glucose-1P (M00632)
  UDP-Gal biosynthesis, Gal => UDP-Gal (M00554)
